# Nutrient uptake > metal homeostasis > iron > long-distance iron transport

Organism: Miscanthus sinensis
Source: MapMan bin assignment (PLAZA 5.0)

Nutrient uptake > metal homeostasis > iron > long-distance iron transport > ferric-citrate complex transporter (FRD) (3):
- Misin01G434900
- Misin02G432600
- Misin07G192000

Nutrient uptake > metal homeostasis > iron > long-distance iron transport > ferric cation chelator protein (FPN) (2):
Misin18G166000, Misin19G160200

Nutrient uptake > metal homeostasis > iron > long-distance iron transport > metal chelator nicotianamine transporter (TCR) (14):
Misin14G037700, Misin15G048400, Misin07G436200, Misin15G048600, Misin14G037400, Misin14G037300, Misin14G037600, Misin08G233900, Misin09G025200, Misin02G282000, Misin15G048500, Misin10G021600, Misin01G293300, Misin15G048700

Identifier: 25.4.2.5
Parent bin: Nutrient uptake > metal homeostasis > iron
Child terms with annotated genes: Nutrient uptake > metal homeostasis > iron > long-distance iron transport > ferric-citrate complex transporter (FRD) (3); Nutrient uptake > metal homeostasis > iron > long-distance iron transport > ferric cation chelator protein (FPN) (2); Nutrient uptake > metal homeostasis > iron > long-distance iron transport > metal chelator nicotianamine transporter (TCR) (14)
